Organism: Salicibibacter cibi. Proteins placed by automatic annotation (unreviewed entries).

Sub-pathway: 4-methyl-5-(2-phosphoethyl)-thiazole from 5-(2-hydroxyethyl)-4-methylthiazole
Step 1 of 1: hydroxyethylthiazole kinase (EC 2.7.1.50). Genes: thiM (HUG20_05610, A0A7T7CH47)
  5-(2-hydroxyethyl)-4-methylthiazole + ATP = 4-methyl-5-(2-phosphooxyethyl)-thiazole + ADP + H(+) [RHEA:24212]

Sub-pathway: thiamine phosphate from 4-amino-2-methyl-5-diphosphomethylpyrimidine and 4-methyl-5-(2-phosphoethyl)-thiazole
Step 1 of 1: thiamine phosphate synthase (EC 2.5.1.3). Genes: thiE (HUG20_07450, A0A7T6ZAJ8)
  2-[(2R,5Z)-2-carboxy-4-methylthiazol-5(2H)-ylidene]ethyl phosphate + 4-amino-2-methyl-5-(diphosphooxymethyl)pyrimidine + 2 H(+) = thiamine phosphate + CO2 + diphosphate [RHEA:47844]
  4-methyl-5-(2-phosphooxyethyl)-thiazole + 4-amino-2-methyl-5-(diphosphooxymethyl)pyrimidine + H(+) = thiamine phosphate + diphosphate [RHEA:22328]
  2-(2-carboxy-4-methylthiazol-5-yl)ethyl phosphate + 4-amino-2-methyl-5-(diphosphooxymethyl)pyrimidine + 2 H(+) = thiamine phosphate + CO2 + diphosphate [RHEA:47848]

Sub-pathway: thiamine diphosphate from thiamine phosphate
Step 1 of 1: thiamine-phosphate kinase (EC 2.7.4.16). Genes: thiL (HUG20_04415, A0A7T7CEN0)
  thiamine phosphate + ATP = thiamine diphosphate + ADP [RHEA:15913]

Not placed at a step:
Member: glycine oxidase (EC 1.4.3.19). Genes: thiO (HUG20_16620, A0A7T6ZDP1)
  glycine + O2 + H2O = glyoxylate + H2O2 + NH4(+) [RHEA:11532]
Member: tRNA uracil 4-sulfurtransferase (EC 2.8.1.4). Genes: thiI (HUG20_15370, A0A7T6ZD08)
  [ThiI sulfur-carrier protein]-S-sulfanyl-L-cysteine + a uridine in tRNA + 2 reduced [2Fe-2S]-[ferredoxin] + ATP + H(+) = [ThiI sulfur-carrier protein]-L-cysteine + a 4-thiouridine in tRNA + 2 oxidized [2Fe-2S]-[ferredoxin] + AMP + diphosphate [RHEA:24176]
  [ThiS sulfur-carrier protein]-C-terminal Gly-Gly-AMP + S-sulfanyl-L-cysteinyl-[cysteine desulfurase] + AH2 = [ThiS sulfur-carrier protein]-C-terminal-Gly-aminoethanethioate + L-cysteinyl-[cysteine desulfurase] + A + AMP + 2 H(+) [RHEA:43340]
Member: thiazole synthase (EC 2.8.1.10). Genes: thiG (HUG20_16610, A0A7T6ZD75)
  [ThiS sulfur-carrier protein]-C-terminal-Gly-aminoethanethioate + 2-iminoacetate + 1-deoxy-D-xylulose 5-phosphate = [ThiS sulfur-carrier protein]-C-terminal Gly-Gly + 2-[(2R,5Z)-2-carboxy-4-methylthiazol-5(2H)-ylidene]ethyl phosphate + 2 H2O + H(+) [RHEA:26297]
Member: aminopyrimidine aminohydrolase (EC 3.5.99.2). Genes: tenA (HUG20_02650, A0A7T6Z8P8)
  4-amino-5-aminomethyl-2-methylpyrimidine + H2O = 4-amino-5-hydroxymethyl-2-methylpyrimidine + NH4(+) [RHEA:31799]
  thiamine + H2O = 5-(2-hydroxyethyl)-4-methylthiazole + 4-amino-5-hydroxymethyl-2-methylpyrimidine + H(+) [RHEA:17509]

Pathway: thiamine diphosphate biosynthesis (cofactor biosynthesis) in Salicibibacter cibi.
